Organism: Aquiluna borgnonia. Proteins placed by automatic annotation (unreviewed entries).

Sub-pathway: chorismate from D-erythrose 4-phosphate and phosphoenolpyruvate
Step 1 of 7: 3-deoxy-7-phosphoheptulonate synthase (EC 2.5.1.54). Genes: HRU87_04250 (A0A7D4UAX4)
  D-erythrose 4-phosphate + phosphoenolpyruvate + H2O = 7-phospho-2-dehydro-3-deoxy-D-arabino-heptonate + phosphate [RHEA:14717]
Step 2 of 7: 3-dehydroquinate synthase (EC 4.2.3.4). Genes: aroB (HRU87_03555, A0A7D4Q424)
  7-phospho-2-dehydro-3-deoxy-D-arabino-heptonate = 3-dehydroquinate + phosphate [RHEA:21968]
Step 3 of 7: 3-dehydroquinate dehydratase (EC 4.2.1.10). Genes: aroQ (HRU87_03560, A0A7D4QBF7)
  3-dehydroquinate = 3-dehydroshikimate + H2O [RHEA:21096]
Step 4 of 7: shikimate dehydrogenase (NADP(+)) (EC 1.1.1.25). Genes: HRU87_00095 (A0A7D4TJD5)
  shikimate + NADP(+) = 3-dehydroshikimate + NADPH + H(+) [RHEA:17737]
Step 5 of 7: shikimate kinase (EC 2.7.1.71). Genes: aroK (HRU87_03550, A0A7D4QG53)
  shikimate + ATP = 3-phosphoshikimate + ADP + H(+) [RHEA:13121]
Step 6 of 7: 3-phosphoshikimate 1-carboxyvinyltransferase (EC 2.5.1.19). Genes: aroA (HRU87_02075, A0A7D4TK30)
  3-phosphoshikimate + phosphoenolpyruvate = 5-O-(1-carboxyvinyl)-3-phosphoshikimate + phosphate [RHEA:21256]
Step 7 of 7: chorismate synthase (EC 4.2.3.5). Genes: aroC (HRU87_03545, A0A7D4QMS1)
  5-O-(1-carboxyvinyl)-3-phosphoshikimate = chorismate + phosphate [RHEA:21020]

Pathway: chorismate biosynthesis (metabolic intermediate biosynthesis) in Aquiluna borgnonia.
